A KEGG organism pathway
Organism: Candidatus Planktophila lacus (Prokaryotes > Bacteria > Actinomycetota > Planktophila)
Derived from the reference map by orthology, which does not show that the pathway is active here.

[Reactions]
- di-trans,poly-cis-Undecaprenyl diphosphate => di-trans,poly-cis-Undecaprenyl phosphate. di-trans,poly-cis-Undecaprenyl diphosphate + H2O <=> di-trans,poly-cis-Undecaprenyl phosphate + Orthophosphate (R05627, EC 3.6.1.27). Catalysed by undecaprenyl-diphosphatase: A1s21148_01710.
- UDP-N-acetyl-D-glucosamine + di-trans,poly-cis-Undecaprenyl phosphate => N-Acetyl-alpha-D-glucosaminyl-diphospho-ditrans,octacis-undecaprenol. UDP-N-acetyl-D-glucosamine + di-trans,poly-cis-Undecaprenyl phosphate <=> N-Acetyl-alpha-D-glucosaminyl-diphospho-ditrans,octacis-undecaprenol + UMP (R12859, EC 2.7.8.33). Catalysed by UDP-GlcNAc:undecaprenyl-phosphate/decaprenyl-phosphate GlcNAc-1-phosphate transferase: A1s21148_06785, A1s21148_01440.

This pathway is Teichoic acid biosynthesis - Candidatus Planktophila lacus.
KEGG pathway plan00552
Class: Metabolism > Glycan biosynthesis and metabolism
